Organism: Lasiodiplodia theobromae. Proteins placed by automatic annotation (unreviewed entries).

Sub-pathway: AMP from adenine
Step 1 of 1: adenine phosphoribosyltransferase (EC 2.4.2.7). Genes: APT1 (DBV05_g448, A0A5N5DY14)
  AMP + diphosphate = 5-phospho-alpha-D-ribose 1-diphosphate + adenine [RHEA:16609]

Sub-pathway: AMP from adenosine
Step 1 of 1: adenosine kinase (EC 2.7.1.20). Genes: ADK (DBV05_g3668, A0A5N5DIJ0)
  adenosine + ATP = AMP + ADP + H(+) [RHEA:20824]

Pathway: AMP biosynthesis via salvage pathway (purine metabolism) in Lasiodiplodia theobromae.
